A KEGG organism pathway
Organism: Streptomyces cinnabarinus (Prokaryotes > Bacteria > Actinomycetota > Streptomyces)
Projected from a reference pathway through KEGG orthologs, so not all of it need apply to this organism.

Reactions
- L-4-Hydroxyphenylglycine + L-Arginine + L-Serine => Nocardicin G. 5 ATP + 3 L-4-Hydroxyphenylglycine + L-Arginine + L-Serine + H2O <=> 5 AMP + 5 Diphosphate + Nocardicin G + L-4-Hydroxyphenylglycyl-L-arginine (R10880). Catalysed by MbtH protein: STRCI_000345, STRCI_000965, STRCI_001048, STRCI_008007.
- L-Aspartate => 4-Phospho-L-aspartate. ATP + L-Aspartate <=> ADP + 4-Phospho-L-aspartate (R00480, EC 2.7.2.4). Catalysed by aspartate kinase: STRCI_004426.
- Sulfate => Adenylyl sulfate. ATP + Sulfate <=> Diphosphate + Adenylyl sulfate (R00529, EC 2.7.7.4). Catalysed by sulfate adenylyltransferase subunit 1: STRCI_002686, STRCI_006145, STRCI_006356; sulfate adenylyltransferase subunit 2: STRCI_002685, cysD (STRCI_006146), cysD (STRCI_006357).
- Pyruvate + L-Aspartate 4-semialdehyde => (2S,4S)-4-Hydroxy-2,3,4,5-tetrahydrodipicolinate. L-Aspartate 4-semialdehyde + Pyruvate <=> (2S,4S)-4-Hydroxy-2,3,4,5-tetrahydrodipicolinate + H2O (R10147, EC 4.3.3.7). Catalysed by 4-hydroxy-tetrahydrodipicolinate synthase: STRCI_002032, dapA (STRCI_002063), STRCI_002802, dapA (STRCI_005928).
- (2S,4S)-4-Hydroxy-2,3,4,5-tetrahydrodipicolinate => 2,3,4,5-Tetrahydrodipicolinate. 2,3,4,5-Tetrahydrodipicolinate + NAD+ + H2O <=> (2S,4S)-4-Hydroxy-2,3,4,5-tetrahydrodipicolinate + NADH + H+ (R04198, EC 1.17.1.8). Catalysed by 4-hydroxy-tetrahydrodipicolinate reductase: dapB (STRCI_005923).
- (2S,4S)-4-Hydroxy-2,3,4,5-tetrahydrodipicolinate => 2,3,4,5-Tetrahydrodipicolinate. 2,3,4,5-Tetrahydrodipicolinate + NADP+ + H2O <=> (2S,4S)-4-Hydroxy-2,3,4,5-tetrahydrodipicolinate + NADPH + H+ (R04199, EC 1.17.1.8). Catalysed by 4-hydroxy-tetrahydrodipicolinate reductase: dapB.

Other genes on the map
- STRCI_002949: aspartate-semialdehyde dehydrogenase [K00133; EC 1.2.1.11]
- STRCI_004427: aspartate-semialdehyde dehydrogenase [K00133; EC 1.2.1.11]

Name of this pathway: Monobactam biosynthesis - Streptomyces cinnabarinus
KEGG pathway scir00261
Class: Metabolism > Biosynthesis of other secondary metabolites
